Prephenate biosynthesis in Melghiribacillus thermohalophilus

Class: Metabolic intermediate biosynthesis. Proteins placed by automatic annotation (unreviewed entries).

Sub-pathway: prephenate from chorismate
Step 1 of 1: chorismate mutase (EC 5.4.99.5). Genes: EDD68_103128 (A0A4R3N886)
  chorismate = prephenate [RHEA:13897]
